FMN biosynthesis in Polynucleobacter brandtiae

Class: Cofactor biosynthesis. Proteins placed by automatic annotation (unreviewed entries).

Sub-pathway: FMN from riboflavin (ATP route)
Step 1 of 1: riboflavin kinase (EC 2.7.1.26); FAD synthase (EC 2.7.7.2). Genes: B0G85_1313 (A0A2M8VPW6)
  riboflavin + ATP = FMN + ADP + H(+) [RHEA:14357]
  FMN + ATP + H(+) = FAD + diphosphate [RHEA:17237]
